Pathway: Pyruvate metabolism - Aphanizomenon flos-aquae
KEGG pathway aflo00620
Organism: Aphanizomenon flos-aquae (Prokaryotes > Bacteria > Cyanobacteriota > Aphanizomenon)
The steps and any description are KEGG's general ones. This genome's genes are matched to them by orthology.
Class: Metabolism > Carbohydrate metabolism

## Pyruvate oxidation, pyruvate => acetyl-CoA (module M00307, complete in this genome)
Step 1: Pyruvate + Thiamin diphosphate => 2-(alpha-Hydroxyethyl)thiamine diphosphate. Pyruvate + Thiamin diphosphate <=> 2-(alpha-Hydroxyethyl)thiamine diphosphate + CO2 (R00014, EC 1.2.4.1). Catalysed by pyruvate dehydrogenase E1 component subunit alpha: pdhA (HEQ12_06245); pyruvate dehydrogenase E1 component subunit beta: HEQ12_14155.
Step 2: 2-(alpha-Hydroxyethyl)thiamine diphosphate + Enzyme N6-(lipoyl)lysine <=> [Dihydrolipoyllysine-residue acetyltransferase] S-acetyldihydrolipoyllysine + Thiamin diphosphate (R03270, EC 1.2.4.1). Catalysed by pyruvate dehydrogenase E1 component subunit alpha: pdhA; pyruvate dehydrogenase E1 component subunit beta: HEQ12_14155.
Step 3: [Dihydrolipoyllysine-residue acetyltransferase] S-acetyldihydrolipoyllysine <=> Acetyl-CoA + Enzyme N6-(dihydrolipoyl)lysine. Acetyl-CoA + Enzyme N6-(dihydrolipoyl)lysine <=> CoA + [Dihydrolipoyllysine-residue acetyltransferase] S-acetyldihydrolipoyllysine (R02569, EC 2.3.1.12). Catalysed by pyruvate dehydrogenase E2 component (dihydrolipoyllysine-residue acetyltransferase): HEQ12_08095.
* Alternative to steps 1-3: Pyruvate => Acetyl-CoA. Pyruvate + CoA + NAD+ <=> Acetyl-CoA + CO2 + NADH + H+ (R00209, EC 1.2.1.104). Catalysed by pyruvate dehydrogenase E1 component subunit alpha: pdhA; pyruvate dehydrogenase E1 component subunit beta: HEQ12_14155; dihydrolipoyl dehydrogenase: lpdA (HEQ12_05505); pyruvate dehydrogenase E2 component (dihydrolipoyllysine-residue acetyltransferase): HEQ12_08095. Alternatively: 2 Reduced ferredoxin + Acetyl-CoA + CO2 + 2 H+ <=> 2 Oxidized ferredoxin + Pyruvate + CoA (R01196, EC 1.2.7.1). Catalysed by pyruvate-ferredoxin/flavodoxin oxidoreductase: nifJ (HEQ12_10730), nifJ (HEQ12_11580). Alternatively: Pyruvate + CoA + Oxidized flavodoxin <=> Acetyl-CoA + CO2 + Reduced flavodoxin (R10866, EC 1.2.8.1). Catalysed by pyruvate-ferredoxin/flavodoxin oxidoreductase: nifJ.
Step 4: Enzyme N6-(dihydrolipoyl)lysine <=> Enzyme N6-(lipoyl)lysine. Enzyme N6-(dihydrolipoyl)lysine + NAD+ <=> Enzyme N6-(lipoyl)lysine + NADH + H+ (R07618, EC 1.8.1.4). Catalysed by dihydrolipoyl dehydrogenase: lpdA.

## Further reactions
* Phosphoenolpyruvate => Oxaloacetate. Orthophosphate + Oxaloacetate <=> H2O + Phosphoenolpyruvate + CO2 (R00345, EC 4.1.1.31). Catalysed by phosphoenolpyruvate carboxylase: ppc (HEQ12_08930).
* Acetyl phosphate <=> Acetate. ATP + Acetate <=> ADP + Acetyl phosphate (R00315, EC 2.7.2.1). Catalysed by acetate kinase: HEQ12_00480.
* Pyruvate <=> Phosphoenolpyruvate. ATP + Pyruvate + H2O <=> AMP + Phosphoenolpyruvate + Orthophosphate (R00199, EC 2.7.9.2). Catalysed by pyruvate, water dikinase: HEQ12_03060, HEQ12_04215, ppsA (HEQ12_11810).
* Phosphoenolpyruvate => Pyruvate. ATP + Pyruvate <=> ADP + Phosphoenolpyruvate (R00200, EC 2.7.1.40). Catalysed by pyruvate kinase: pyk (HEQ12_15005), pyk (HEQ12_01375).
* Acetate <=> Acetyl adenylate. ATP + Acetate <=> Diphosphate + Acetyl adenylate (R00316, EC 6.2.1.1). Catalysed by acetyl-CoA synthetase: acs (HEQ12_13600).
* Acetyl adenylate <=> Acetyl-CoA. Acetyl adenylate + CoA <=> AMP + Acetyl-CoA (R00236, EC 6.2.1.1). Catalysed by acetyl-CoA synthetase: acs.
* Acetyl-CoA => (R)-2-Hydroxybutane-1,2,4-tricarboxylate. Acetyl-CoA + H2O + 2-Oxoglutarate <=> (R)-2-Hydroxybutane-1,2,4-tricarboxylate + CoA (R00271, EC 2.3.3.14). Catalysed by homocitrate synthase NifV: nifV (HEQ12_09385).
* (S)-Malate <=> Pyruvate. (S)-Malate + NAD+ <=> Pyruvate + CO2 + NADH + H+ (R00214, EC 1.1.1.38). Catalysed by malate dehydrogenase (oxaloacetate-decarboxylating): HEQ12_02355.
* Acetyl-CoA => Malonyl-CoA. ATP + Acetyl-CoA + HCO3- <=> ADP + Orthophosphate + Malonyl-CoA (R00742, EC 6.4.1.2). Catalysed by acetyl-CoA carboxylase, biotin carboxylase subunit: accC (HEQ12_17115); acetyl-CoA carboxylase carboxyl transferase subunit alpha: HEQ12_03495; acetyl-CoA carboxylase carboxyl transferase subunit beta: HEQ12_17025; acetyl-CoA carboxylase biotin carboxyl carrier protein: accB (HEQ12_00895).
* Acetyl-CoA => alpha-Isopropylmalate. alpha-Isopropylmalate + CoA <=> Acetyl-CoA + 3-Methyl-2-oxobutanoic acid + H2O (R01213, EC 2.3.3.13). Catalysed by 2-isopropylmalate synthase: HEQ12_11955, cimA (HEQ12_01110).
* Phosphoenolpyruvate => Pyruvate. Nucleoside triphosphate + Pyruvate <=> NDP + Phosphoenolpyruvate (R02320, EC 2.7.1.40). Catalysed by pyruvate kinase: pyk.
* Acetaldehyde <=> Acetate. Acetaldehyde + NAD+ + H2O <=> Acetate + NADH + H+ (R00710, EC 1.2.1.3). Catalysed by aldehyde dehydrogenase (NAD+): HEQ12_12770.
* Ethanol <=> Acetaldehyde. Ethanol + NAD+ <=> Acetaldehyde + NADH + H+ (R00754, EC 1.1.1.1). Catalysed by S-(hydroxymethyl)glutathione dehydrogenase / alcohol dehydrogenase: HEQ12_13785.
* (R)-S-Lactoylglutathione => (R)-Lactate. (R)-S-Lactoylglutathione + H2O <=> Glutathione + (R)-Lactate (R01736, EC 3.1.2.6). Catalysed by hydroxyacylglutathione hydrolase: gloB (HEQ12_06430).
* (R)-S-Lactoylglutathione <=> Methylglyoxal. (R)-S-Lactoylglutathione <=> Glutathione + Methylglyoxal (R02530, EC 4.4.1.5). Catalysed by lactoylglutathione lyase: gloA (HEQ12_17570).

## Compounds on the reference map, across all species
Pyruvate; Acetyl-CoA; Acetate; Oxaloacetate; Succinate; Formate; Thiamin diphosphate; Phosphoenolpyruvate; Malonyl-CoA; Acetaldehyde; Fumarate; (S)-Malate; (S)-Lactate; Acetyl phosphate; (R)-Lactate; Acetoacetyl-CoA; (S)-Lactaldehyde; Ethanol; Methylglyoxal; (R)-Lactaldehyde; (R)-2-Hydroxybutane-1,2,4-tricarboxylate; (R)-2-Ethylmalate; alpha-Isopropylmalate; Acetylenedicarboxylate; (R)-S-Lactoylglutathione; 2-Hydroxyethylenedicarboxylate; 2-(alpha-Hydroxyethyl)thiamine diphosphate; Acetyl adenylate; 2-Propylmalate; Enzyme N6-(lipoyl)lysine; Enzyme N6-(dihydrolipoyl)lysine; [Dihydrolipoyllysine-residue acetyltransferase] S-acetyldihydrolipoyllysine

## Modules complete in this genome
* Pyruvate oxidation, pyruvate => acetyl-CoA (M00307)

## Related pathways
* Glycolysis / Gluconeogenesis; Citrate cycle (TCA cycle); Fatty acid biosynthesis; Alanine, aspartate and glutamate metabolism; Glycine, serine and threonine metabolism; Valine, leucine and isoleucine biosynthesis; Lysine biosynthesis; Glyoxylate and dicarboxylate metabolism; Propanoate metabolism; Butanoate metabolism; Nicotinate and nicotinamide metabolism
